Pyruvate fermentation to lactate in Channa argus

Class: Fermentation. Proteins placed by automatic annotation (unreviewed entries).

Sub-pathway: (S)-lactate from pyruvate
Step 1 of 1: L-lactate dehydrogenase (EC 1.1.1.27). Genes: EXN66_Car004302 (A0A6G1PE99), EXN66_Car004680 (A0A6G1PG76), EXN66_Car015190 (A0A6G1QAZ3)
  (S)-lactate + NAD(+) = pyruvate + NADH + H(+) [RHEA:23444]
